Naphthalene degradation - Metamycoplasma arthritidis
KEGG pathway mat00626
Organism: Metamycoplasma arthritidis (Prokaryotes > Bacteria > Mycoplasmatota > Metamycoplasma)
The steps and any description are KEGG's general ones. This genome's genes are matched to them by orthology.
Class: Metabolism > Xenobiotics biodegradation and metabolism

## Reactions
1-Hydroxymethylnaphthalene => 1-Naphthaldehyde. 1-Hydroxymethylnaphthalene + NAD+ <=> 1-Naphthaldehyde + NADH + H+ (R06917, EC 1.1.1.1). Catalysed by alcohol dehydrogenase, propanol-preferring: adhA (MARTH_orf738).
(2-Naphthyl)methanol => 2-Naphthaldehyde. (2-Naphthyl)methanol + NAD+ <=> 2-Naphthaldehyde + NADH + H+ (R06927, EC 1.1.1.1). Catalysed by alcohol dehydrogenase, propanol-preferring: adhA.
